Organism: Maritalea mobilis. Proteins placed by automatic annotation (unreviewed entries).

Member: 3-hydroxyisobutyrate dehydrogenase (EC 1.1.1.31). Genes: ATL17_3108 (A0A4R6VG62)
  3-hydroxy-2-methylpropanoate + NAD(+) = 2-methyl-3-oxopropanoate + NADH + H(+) [RHEA:17681]

Pathway: L-valine degradation (amino-acid degradation) in Maritalea mobilis.
